One subsystem of EMBL GEMs Citreicella thiooxidans DSM 10146, a genome-scale metabolic model of Citreicella thiooxidans DSM 10146: 10 reactions and 12 genes.
The model file names no subsystems; reactions are grouped by the subsystem or pathway that their identifiers have in BiGG, VMH, KEGG or MetaCyc, so a group may be only a fragment of its pathway.

- Acetate + ATP <-> Acetyl phosphate + ADP in the cytosol. Acetate kinase (EC 2.7.2.15), encoded by BLQ77_RS07035 [WP_008885293_1].
- Acetyl-CoA + Phosphate <-> Acetyl phosphate + Coenzyme A in the cytosol. Phosphotransacetylase (EC 2.3.1.8), encoded by BLQ77_RS10945 [WP_008883188_1].
- Acetate + ATP + Coenzyme A -> Acetyl-CoA + AMP + Diphosphate in the cytosol. Acetyl-CoA synthetase (EC 6.2.1.1), encoded by BLQ77_RS20715 [WP_009503106_1] or acs [WP_089954806_1] or BLQ77_RS07485 [WP_089957423_1] or acs [WP_089961295_1].
- Acetate + Succinyl-CoA <-> Acetyl-CoA + Succinate in the cytosol. Succinyl-CoA:acetate CoA transferase (EC 2.8.3.18), encoded by WP_089959119.1.
- Acetol + H+ + Nicotinamide adenine dinucleotide phosphate - reduced -> (S)-Propane-1,2-diol + Nicotinamide adenine dinucleotide phosphate in the cytosol. Aldose reductase (acetol), no gene assigned.
- Reduced glutathione + D-Lactaldehyde + Nicotinamide adenine dinucleotide <-> H+ + (R)-S-Lactoylglutathione + Nicotinamide adenine dinucleotide - reduced in the cytosol. D-Lactaldehyde NAD+ oxidoreductase (glutathione-formylating), encoded by BLQ77_RS20110 [WP_008887464_1].
- D-Lactate + Nicotinamide adenine dinucleotide <-> H+ + Nicotinamide adenine dinucleotide - reduced + Pyruvate in the cytosol. D-lactate dehydrogenase (EC 1.1.1.28), no gene assigned.
- H+ + Oxaloacetate -> CO2 + Pyruvate in the cytosol. Oxaloacetate decarboxylase (EC 4.1.1.3), encoded by eda [WP_089960616_1].
- Acetaldehyde + H+ + Nicotinamide adenine dinucleotide - reduced -> Ethanol + Nicotinamide adenine dinucleotide in the cytosol. Alcohol dehydrogenase  reverse rxn  acetaldehyde   ethanol (EC 1.1.1.71), encoded by BLQ77_RS07095 [WP_008885948_1] or BLQ77_RS01705 [WP_089954606_1] or ccrA [WP_089959089_1].
- Ethanol + Nicotinamide adenine dinucleotide <-> Acetaldehyde + H+ + Nicotinamide adenine dinucleotide - reduced in the cytosol. Alcohol dehydrogenase (ethanol) (EC 1.1.1.71), encoded by BLQ77_RS07095 [WP_008885948_1] or BLQ77_RS20110 [WP_008887464_1] or BLQ77_RS01705 [WP_089954606_1] or ccrA [WP_089959089_1] or BLQ77_RS13415 [WP_089959939_1].

Subsystem: Pyruvate metabolism